Organism: Prauserella muralis. Proteins placed by automatic annotation (unreviewed entries).

Sub-pathway: 2,5-dioxopentanoate from D-glucarate
Step 2 of 2: 5-dehydro-4-deoxyglucarate dehydratase (EC 4.2.1.41). Genes: BAY60_11730 (A0A2V4BBY2)
  5-dehydro-4-deoxy-D-glucarate + H(+) = 2,5-dioxopentanoate + CO2 + H2O [RHEA:24608]

Pathway: D-glucarate degradation (carbohydrate acid metabolism) in Prauserella muralis.
